Galactose metabolism - Dipodomys merriami (Merriam's kangaroo rat)
KEGG pathway dmer00052
Organism: Dipodomys merriami (Merriam's kangaroo rat) (Eukaryotes > Animals > Mammals > Rodents)
Genes are placed on KEGG's reference pathway by orthology. The organism may not use every step.
Only part of this genome's gene assignments is listed here.
Class: Metabolism > Carbohydrate metabolism

Galactose degradation, Leloir pathway, galactose => alpha-D-glucose-1P (module M00632, complete in this genome):
(1) D-Galactose <=> alpha-D-Galactose (R10619, EC 5.1.3.3). Catalysed by aldose 1-epimerase: Galm (138829211).
(2) alpha-D-Galactose => alpha-D-Galactose 1-phosphate. ATP + alpha-D-Galactose <=> ADP + alpha-D-Galactose 1-phosphate (R01092, EC 2.7.1.6). Catalysed by galactokinase: Galk1 (138807335).
(3) alpha-D-Galactose 1-phosphate + UDP-glucose <=> UDP-alpha-D-galactose + D-Glucose 1-phosphate. UDP-glucose + alpha-D-Galactose 1-phosphate <=> D-Glucose 1-phosphate + UDP-alpha-D-galactose (R00955, EC 2.7.7.12). Catalysed by UDPglucose--hexose-1-phosphate uridylyltransferase: Galt (138818146).
(4) UDP-alpha-D-galactose <=> UDP-glucose. UDP-glucose <=> UDP-alpha-D-galactose (R00291, EC 5.1.3.2). Catalysed by UDP-glucose 4-epimerase: Gale (138838307).

Further reactions:
  D-Galactose <=> Galactitol. D-Galactose + NADH + H+ <=> Galactitol + NAD+ (R01093, EC 1.1.1.21). Catalysed by aldehyde reductase: Akr1b1 (138809809).
  D-Tagatose 6-phosphate <=> D-Tagatose 1,6-bisphosphate. D-Tagatose 6-phosphate + ATP <=> D-Tagatose 1,6-bisphosphate + ADP (R03236, EC 2.7.1.11). Catalysed by 6-phosphofructokinase 1: Pfkp (138805669), Pfkl (138832580), Pfkm (138840106).
  D-Tagatose 6-phosphate <=> D-Tagatose 1,6-bisphosphate. CTP + D-Tagatose 6-phosphate <=> CDP + D-Tagatose 1,6-bisphosphate (R03237, EC 2.7.1.11). Catalysed by 6-phosphofructokinase 1: Pfkp, Pfkl, Pfkm.
  D-Tagatose 6-phosphate <=> D-Tagatose 1,6-bisphosphate. UTP + D-Tagatose 6-phosphate <=> UDP + D-Tagatose 1,6-bisphosphate (R03238, EC 2.7.1.11). Catalysed by 6-phosphofructokinase 1: Pfkp, Pfkl, Pfkm.
  D-Tagatose 6-phosphate <=> D-Tagatose 1,6-bisphosphate. ITP + D-Tagatose 6-phosphate <=> IDP + D-Tagatose 1,6-bisphosphate (R03239, EC 2.7.1.11). Catalysed by 6-phosphofructokinase 1: Pfkp, Pfkl, Pfkm.
  D-Galactose <=> Galactitol. D-Galactose + NADPH + H+ <=> Galactitol + NADP+ (R01095, EC 1.1.1.21). Catalysed by aldehyde reductase: Akr1b1.
  UDP-alpha-D-galactose => Lactose. UDP-alpha-D-galactose + D-Glucose <=> UDP + Lactose (R00503, EC 2.4.1.22). Catalysed by alpha-lactalbumin: Lalba (138836430); beta-1,4-galactosyltransferase 1: B4galt1 (138817911).
  Lactose => alpha-D-Glucose + D-Galactose. Lactose + H2O <=> alpha-D-Glucose + D-Galactose (R01678, EC 3.2.1.108, 3.2.1.23). Catalysed by lactase-phlorizin hydrolase: Lct (138838957); beta-galactosidase: Glb1 (138816620).
  alpha-D-Glucose <=> alpha-D-Glucose 6-phosphate. ATP + alpha-D-Glucose <=> ADP + alpha-D-Glucose 6-phosphate (R01786, EC 2.7.1.1, 2.7.1.2). Catalysed by hexokinase: Hk2 (138804674), Hk1 (138826028), Hkdc1 (138826029), Hk3 (138837593); glucokinase: Gck (138822065).
  alpha-D-Glucose 6-phosphate <=> alpha-D-Glucose. alpha-D-Glucose 6-phosphate + H2O <=> alpha-D-Glucose + Orthophosphate (R01788, EC 3.1.3.9). Catalysed by glucose-6-phosphatase: G6pc3 (138830912), G6pc1 (138830965).
  alpha-D-Galactosyl-(1->3)-1D-myo-inositol <=> D-Galactose + myo-Inositol. alpha-D-Galactosyl-(1->3)-1D-myo-inositol + H2O <=> myo-Inositol + D-Galactose (R01194, EC 3.2.1.22). Catalysed by alpha-galactosidase: Gla (138840181).
  Raffinose => Sucrose. Raffinose + H2O <=> D-Galactose + Sucrose (R01103, EC 3.2.1.22). Catalysed by alpha-galactosidase: Gla.
  Sucrose => D-Glucose + D-Fructose. Sucrose + H2O <=> D-Fructose + D-Glucose (R00801, EC 3.2.1.10, 3.2.1.20, 3.2.1.48). Catalysed by sucrase-isomaltase: Si (138806540); maltase-glucoamylase: Mgam2 (138810213); lysosomal alpha-glucosidase: Gaa (138833225); neutral alpha-glucosidase C: Ganc (138816250).
  Melibiose => D-Galactose + D-Glucose. Melibiose + H2O <=> D-Galactose + D-Glucose (R01101, EC 3.2.1.22). Catalysed by alpha-galactosidase: Gla.
  Stachyose => D-Galactose + Raffinose. Stachyose + H2O <=> Raffinose + D-Galactose (R03634, EC 3.2.1.22). Catalysed by alpha-galactosidase: Gla.
  D-Gal alpha 1->6D-Gal alpha 1->6D-Glucose => Melibiose + D-Galactose. D-Gal alpha 1->6D-Gal alpha 1->6D-Glucose + H2O <=> D-Galactose + Melibiose (R05549, EC 3.2.1.22). Catalysed by alpha-galactosidase: Gla.
  D-Glucose 1-phosphate <=> UDP-glucose. UTP + D-Glucose 1-phosphate <=> Diphosphate + UDP-glucose (R00289, EC 2.7.7.9). Catalysed by UTP--glucose-1-phosphate uridylyltransferase: 138815256, 138839050.
  D-Glucose 1-phosphate <=> alpha-D-Glucose 6-phosphate (R00959, EC 5.4.2.2). Catalysed by phosphoglucomutase: Pgm1 (138815148), 138815313; phosphoglucomutase / phosphopentomutase: Pgm2 (138820679).
  3-beta-D-Galactosyl-sn-glycerol <=> Glycerol + D-Galactose. 3-beta-D-Galactosyl-sn-glycerol + H2O <=> D-Galactose + Glycerol (R01104, EC 3.2.1.22). Catalysed by alpha-galactosidase: Gla.
  Epimelibiose <=> D-Mannose + D-Galactose. Epimelibiose + H2O <=> D-Mannose + D-Galactose (R01329, EC 3.2.1.22). Catalysed by alpha-galactosidase: Gla.
  Melibiitol <=> D-Sorbitol + D-Galactose. Melibiitol + H2O <=> D-Sorbitol + D-Galactose (R02926, EC 3.2.1.22). Catalysed by alpha-galactosidase: Gla.

Modules complete in this genome:
  Galactose degradation, Leloir pathway, galactose => alpha-D-glucose-1P (M00632)
  UDP-Gal biosynthesis, Gal => UDP-Gal (M00554)
